Organism: Trochodendron aralioides
Source: MapMan bin assignment (PLAZA 5.0)

Linker histone (4):
TAR376G0470 TAR362G0743 TAR636G0899 TAR362G0199

MapMan bin: Chromatin organisation > chromatin structure > DNA bridging
Identifier: 12.1.2
Parent bin: Chromatin organisation > chromatin structure
Child terms with annotated genes: Chromatin organisation > chromatin structure > DNA bridging > linker histone (H1) (4)
